Folate transport and metabolism - Linepithema humile (Argentine ant)
KEGG pathway lhu04981
Organism: Linepithema humile (Argentine ant) (Eukaryotes > Animals > Insects > Hymenoptera)
Projected from a reference pathway through KEGG orthologs, so not all of it need apply to this organism.
Class: Organismal Systems > Digestive system

Genes
* 105674642: probable peptidoglycan muropeptide transporter SLC46 isoform X1 [K14613]
* Mthfs (105672042): 5-formyltetrahydrofolate cyclo-ligase isoform X1 [K01934; EC 6.3.3.2]
* pug (105668747): C-1-tetrahydrofolate synthase, cytoplasmic [K00288; EC 1.5.1.5, 3.5.4.9, 6.3.4.3]
* MRP (105670386): multidrug resistance-associated protein 1 isoform X1 [K05665; EC 7.6.2.3]
* E23 (105673937): uncharacterized protein E23 isoform X1 [K05681]
* Fpgs1 (105673292): folylpolyglutamate synthase, mitochondrial-like [K01930; EC 6.3.2.17]
* Dhfr (105675375): dihydrofolate reductase isoform X1 [K00287; EC 1.5.1.3]
* Shmt (105676883): serine hydroxymethyltransferase isoform X1 [K00600; EC 2.1.2.1]
* Ts (105677842): thymidylate synthase isoform X1 [K00560; EC 2.1.1.45]
* 105673609: probable multidrug resistance-associated protein lethal(2)03659 isoform X1 [K05673]
* 105673618: probable multidrug resistance-associated protein lethal(2)03659 isoform X1 [K05673]
* 105676736: ATP-binding cassette subfamily C member 4-like [K05673]
* 105676742: ATP-binding cassette sub-family C member 4 [K05673]
* 105676764: probable multidrug resistance-associated protein lethal(2)03659 isoform X1 [K05673]
* 105679636: ATP-binding cassette sub-family C member 4-like [K05673]
* 105676174: homocysteine S-methyltransferase YbgG-like [K00547; EC 2.1.1.10]
* 105676175: homocysteine S-methyltransferase-like [K00547; EC 2.1.1.10]
